Vesicle trafficking > ER export trafficking > vesicle tethering
Vaccinium macrocarpon, MapMan bin assignment (PLAZA 5.0)

Identifier: 22.1.3
Parent bin: Vesicle trafficking > ER export trafficking
Child terms with annotated genes: Vesicle trafficking > ER export trafficking > vesicle tethering > TRAPP-I tethering complex (7)

Vesicle trafficking > ER export trafficking > vesicle tethering > TRAPP-I tethering complex (7):
vmacro15551 vmacro16909 vmacro21051 vmacro16476 vmacro01590 vmacro09813 vmacro19660
